A KEGG organism pathway
Organism: Pseudolactococcus paracarnosus (Prokaryotes > Bacteria > Bacilli > Pseudolactococcus)
The steps and any description are KEGG's general ones. This genome's genes are matched to them by orthology.

## Genes
  BHS01_06950: 30S ribosomal protein S1 [K02945]
  BHS01_10255: 30S ribosomal protein S2 [K02967]
  BHS01_01175: 30S ribosomal protein S3 [K02982]
  BHS01_07675: 30S ribosomal protein S4 [K02986]
  BHS01_01225: 30S ribosomal protein S5 [K02988]
  BHS01_01875: 30S ribosomal protein S6 [K02990]
  BHS01_10405: 30S ribosomal protein S7 [K02992]
  BHS01_01210: 30S ribosomal protein S8 [K02994]
  BHS01_10850: 30S ribosomal protein S9 [K02996]
  BHS01_01140: 30S ribosomal protein S10 [K02946]
  BHS01_01260: 30S ribosomal protein S11 [K02948]
  BHS01_10410: 30S ribosomal protein S12 [K02950]
  BHS01_01255: 30S ribosomal protein S13 [K02952]
  BHS01_09800: 30S ribosomal protein S15 [K02956]
  BHS01_06020: 30S ribosomal protein S16 [K02959]
  BHS01_01190: 30S ribosomal protein S17 [K02961]
  BHS01_01885: 30S ribosomal protein S18 [K02963]
  BHS01_01165: 30S ribosomal protein S19 [K02965]
  BHS01_05645: 30S ribosomal protein S20 [K02968]
  BHS01_00560: 30S ribosomal protein S21 [K02970]
  BHS01_02330: 50S ribosomal protein L1 [K02863]
  BHS01_01160: 50S ribosomal protein L2 [K02886]
  BHS01_01145: 50S ribosomal protein L3 [K02906]
  BHS01_01150: 50S ribosomal protein L4 [K02926]
  BHS01_01205: 50S ribosomal protein L5 [K02931]
  BHS01_01215: 50S ribosomal protein L6 [K02933]
  BHS01_05395: 50S ribosomal protein L7/L12 [K02935]
  BHS01_03095: 50S ribosomal protein L9 [K02939]
  BHS01_05400: 50S ribosomal protein L10 [K02864]
  BHS01_02325: 50S ribosomal protein L11 [K02867]
  BHS01_10855: 50S ribosomal protein L13 [K02871]
  BHS01_01195: 50S ribosomal protein L14 [K02874]
  BHS01_01235: 50S ribosomal protein L15 [K02876]
  BHS01_01180: 50S ribosomal protein L16 [K02878]
  BHS01_01270: 50S ribosomal protein L17 [K02879]
  BHS01_01220: 50S ribosomal protein L18 [K02881]
  BHS01_06800: 50S ribosomal protein L19 [K02884]
  BHS01_07065: 50S ribosomal protein L20 [K02887]
  BHS01_10095: 50S ribosomal protein L21 [K02888]
  BHS01_01170: 50S ribosomal protein L22 [K02890]
  BHS01_01155: 50S ribosomal protein L23 [K02892]
  BHS01_01200: 50S ribosomal protein L24 [K02895]
  BHS01_10085: 50S ribosomal protein L27 [K02899]
  BHS01_01580: 50S ribosomal protein L28 [K02902]
  BHS01_01185: 50S ribosomal protein L29 [K02904]
  BHS01_01230: 50S ribosomal protein L30 [K02907]
  BHS01_02890: 50S ribosomal protein L31 [K02909]
  BHS01_02050: 50S ribosomal protein L32 [K02911]
  BHS01_01505: 50S ribosomal protein L34 [K02914]
  BHS01_07070: 50S ribosomal protein L35 [K02916]
  BHS01_03230: 16S ribosomal RNA [K01977]
  BHS01_01325: 16S ribosomal RNA [K01977]
  BHS01_10355: 16S ribosomal RNA [K01977]
  BHS01_10385: 16S ribosomal RNA [K01977]
  BHS01_10960: 16S ribosomal RNA [K01977]
  BHS01_10375: 23S ribosomal RNA [K01980]
  BHS01_01335: 23S ribosomal RNA [K01980]
  BHS01_03240: 23S ribosomal RNA [K01980]
  BHS01_10345: 23S ribosomal RNA [K01980]
  BHS01_10950: 23S ribosomal RNA [K01980]
  rrf (BHS01_01340): 5S ribosomal RNA [K01985]
  rrf (BHS01_03245): 5S ribosomal RNA [K01985]
  rrf (BHS01_10340): 5S ribosomal RNA [K01985]
  rrf (BHS01_10370): 5S ribosomal RNA [K01985]
  rrf (BHS01_10975): 5S ribosomal RNA [K01985]
  rrf (BHS01_10945): 5S ribosomal RNA [K01985]

The pathway described above: Ribosome - Pseudolactococcus paracarnosus
KEGG pathway lpaa03010
Class: Genetic Information Processing > Translation
